Pathway: Metabolism of xenobiotics by cytochrome P450 - Apis cerana (Asiatic honeybee)
KEGG pathway acer00980
Organism: Apis cerana (Asiatic honeybee) (Eukaryotes > Animals > Insects > Hymenoptera)
Derived from the reference map by orthology, which does not show that the pathway is active here.
Class: Metabolism > Xenobiotics biodegradation and metabolism

[Reactions]
- (1R,2S)-Naphthalene 1,2-oxide => (1R)-Hydroxy-(2R)-glutathionyl-1,2-dihydronaphthalene. (1R,2S)-Naphthalene 1,2-oxide + Glutathione <=> (1R)-Hydroxy-(2R)-glutathionyl-1,2-dihydronaphthalene (R07002, EC 2.5.1.18). Catalysed by glutathione S-transferase: 108002764, gfzf (108003372), 114577014, GstD1 (107997421), 107997424, 108002170, 108002517; prostaglandin-H2 D-isomerase / glutathione transferase: 107995433, GstS1 (107995430), GstS4 (108000191).
- 1,2-Dihydronaphthalene-1,2-diol => Naphthalene-1,2-diol. 1,2-Dihydronaphthalene-1,2-diol + NADP+ <=> Naphthalene-1,2-diol + NADPH + H+ (R07015, EC 1.3.1.20). Catalysed by dihydrodiol dehydrogenase / D-xylose 1-dehydrogenase (NADP): 107997386.
- (1S,2R)-Naphthalene 1,2-oxide => (1R)-Glutathionyl-(2R)-hydroxy-1,2-dihydronaphthalene. (1S,2R)-Naphthalene 1,2-oxide + Glutathione <=> (1R)-Glutathionyl-(2R)-hydroxy-1,2-dihydronaphthalene (R07003, EC 2.5.1.18). Catalysed by glutathione S-transferase: 108002764, gfzf, 114577014, GstD1, 107997424, 108002170, 108002517; prostaglandin-H2 D-isomerase / glutathione transferase: 107995433, GstS1, GstS4.
- (1S,2R)-Naphthalene 1,2-oxide => (1S)-Hydroxy-(2S)-glutathionyl-1,2-dihydronaphthalene. (1S,2R)-Naphthalene 1,2-oxide + Glutathione <=> (1S)-Hydroxy-(2S)-glutathionyl-1,2-dihydronaphthalene (R07004, EC 2.5.1.18). Catalysed by glutathione S-transferase: 108002764, gfzf, 114577014, GstD1, 107997424, 108002170, 108002517; prostaglandin-H2 D-isomerase / glutathione transferase: 107995433, GstS1, GstS4.
- 1-Nitronaphthalene-7,8-oxide => 1-Nitro-7-hydroxy-8-glutathionyl-7,8-dihydronaphthalene. 1-Nitronaphthalene-7,8-oxide + Glutathione <=> 1-Nitro-7-hydroxy-8-glutathionyl-7,8-dihydronaphthalene (R07023, EC 2.5.1.18). Catalysed by glutathione S-transferase: 108002764, gfzf, 114577014, GstD1, 107997424, 108002170, 108002517; prostaglandin-H2 D-isomerase / glutathione transferase: 107995433, GstS1, GstS4.
- 1-Nitronaphthalene-7,8-oxide => 1-Nitro-7-glutathionyl-8-hydroxy-7,8-dihydronaphthalene. 1-Nitronaphthalene-7,8-oxide + Glutathione <=> 1-Nitro-7-glutathionyl-8-hydroxy-7,8-dihydronaphthalene (R07024, EC 2.5.1.18). Catalysed by glutathione S-transferase: 108002764, gfzf, 114577014, GstD1, 107997424, 108002170, 108002517; prostaglandin-H2 D-isomerase / glutathione transferase: 107995433, GstS1, GstS4.
- 1-Nitronaphthalene-5,6-oxide => 1-Nitro-5-hydroxy-6-glutathionyl-5,6-dihydronaphthalene. 1-Nitronaphthalene-5,6-oxide + Glutathione <=> 1-Nitro-5-hydroxy-6-glutathionyl-5,6-dihydronaphthalene (R07025, EC 2.5.1.18). Catalysed by glutathione S-transferase: 108002764, gfzf, 114577014, GstD1, 107997424, 108002170, 108002517; prostaglandin-H2 D-isomerase / glutathione transferase: 107995433, GstS1, GstS4.
- 1-Nitronaphthalene-5,6-oxide => 1-Nitro-5-glutathionyl-6-hydroxy-5,6-dihydronaphthalene. 1-Nitronaphthalene-5,6-oxide + Glutathione <=> 1-Nitro-5-glutathionyl-6-hydroxy-5,6-dihydronaphthalene (R07026, EC 2.5.1.18). Catalysed by glutathione S-transferase: 108002764, gfzf, 114577014, GstD1, 107997424, 108002170, 108002517; prostaglandin-H2 D-isomerase / glutathione transferase: 107995433, GstS1, GstS4.
- Bromobenzene-3,4-oxide => 3,4-Dihydro-3-hydroxy-4-S-glutathionyl bromobenzene. Bromobenzene-3,4-oxide + Glutathione <=> 3,4-Dihydro-3-hydroxy-4-S-glutathionyl bromobenzene (R07069, EC 2.5.1.18). Catalysed by glutathione S-transferase: 108002764, gfzf, 114577014, GstD1, 107997424, 108002170, 108002517; prostaglandin-H2 D-isomerase / glutathione transferase: 107995433, GstS1, GstS4.
- Bromobenzene-2,3-oxide => 2,3-Dihydro-2-S-glutathionyl-3-hydroxy bromobenzene. Bromobenzene-2,3-oxide + Glutathione <=> 2,3-Dihydro-2-S-glutathionyl-3-hydroxy bromobenzene (R07070, EC 2.5.1.18). Catalysed by glutathione S-transferase: 108002764, gfzf, 114577014, GstD1, 107997424, 108002170, 108002517; prostaglandin-H2 D-isomerase / glutathione transferase: 107995433, GstS1, GstS4.
- Benzo[a]pyrene-7,8-dihydrodiol => 7,8-Dihydro-7-hydroxy-8-S-glutathionyl-benzo[a]pyrene. Benzo[a]pyrene-7,8-dihydrodiol + Glutathione <=> 7,8-Dihydro-7-hydroxy-8-S-glutathionyl-benzo[a]pyrene + H2O (R07084, EC 2.5.1.18). Catalysed by glutathione S-transferase: 108002764, gfzf, 114577014, GstD1, 107997424, 108002170, 108002517; prostaglandin-H2 D-isomerase / glutathione transferase: 107995433, GstS1, GstS4.
- Benzo[a]pyrene-4,5-oxide => 4,5-Dihydro-4-hydroxy-5-S-glutathionyl-benzo[a]pyrene. Benzo[a]pyrene-4,5-oxide + Glutathione <=> 4,5-Dihydro-4-hydroxy-5-S-glutathionyl-benzo[a]pyrene (R07083, EC 2.5.1.18). Catalysed by glutathione S-transferase: 108002764, gfzf, 114577014, GstD1, 107997424, 108002170, 108002517; prostaglandin-H2 D-isomerase / glutathione transferase: 107995433, GstS1, GstS4.
- 2,2-Dichloroacetaldehyde => S-(2,2-Dichloro-1-hydroxy)ethyl glutathione. 2,2-Dichloroacetaldehyde + Glutathione <=> S-(2,2-Dichloro-1-hydroxy)ethyl glutathione (R07091, EC 2.5.1.18). Catalysed by glutathione S-transferase: 108002764, gfzf, 114577014, GstD1, 107997424, 108002170, 108002517; prostaglandin-H2 D-isomerase / glutathione transferase: 107995433, GstS1, GstS4.
- 1,1-Dichloroethylene epoxide => 2-(S-Glutathionyl)acetyl chloride. 1,1-Dichloroethylene epoxide + Glutathione <=> 2-(S-Glutathionyl)acetyl chloride + Hydrochloric acid (R07092, EC 2.5.1.18). Catalysed by glutathione S-transferase: 108002764, gfzf, 114577014, GstD1, 107997424, 108002170, 108002517; prostaglandin-H2 D-isomerase / glutathione transferase: 107995433, GstS1, GstS4.
- 2-(S-Glutathionyl)acetyl chloride => 2-(S-Glutathionyl)acetyl glutathione. 2-(S-Glutathionyl)acetyl chloride + Glutathione <=> 2-(S-Glutathionyl)acetyl glutathione + Hydrochloric acid (R07094, EC 2.5.1.18). Catalysed by glutathione S-transferase: 108002764, gfzf, 114577014, GstD1, 107997424, 108002170, 108002517; prostaglandin-H2 D-isomerase / glutathione transferase: 107995433, GstS1, GstS4.
- Chloroacetyl chloride => S-(2-Chloroacetyl)glutathione. Chloroacetyl chloride + Glutathione <=> S-(2-Chloroacetyl)glutathione + Hydrochloric acid (R07093, EC 2.5.1.18). Catalysed by glutathione S-transferase: 108002764, gfzf, 114577014, GstD1, 107997424, 108002170, 108002517; prostaglandin-H2 D-isomerase / glutathione transferase: 107995433, GstS1, GstS4.
- Chloral hydrate => Trichloroacetate. Chloral hydrate + NAD+ <=> Trichloroacetate + NADH + H+ (R07104, EC 1.2.1.5). Catalysed by aldehyde dehydrogenase (NAD(P)+): Aldh-III (107997510).
- Chloral hydrate => Trichloroethanol. Chloral hydrate + NADH + H+ <=> Trichloroethanol + NAD+ + H2O (R07105, EC 1.1.1.1). Catalysed by S-(hydroxymethyl)glutathione dehydrogenase / alcohol dehydrogenase: Fdh (108003562).
- Trichloroethanol <=> Trichloroethanol glucuronide. Trichloroethanol + UDP-glucuronate <=> Trichloroethanol glucuronide + UDP (R07106, EC 2.4.1.17). Catalysed by glucuronosyltransferase: 108001852, 108001967, 108002185, 107995442, 107997717, 107997718, 107997719, 107998322, 108000060, 107996144.
- Trichloroethene => S-(1,2-Dichlorovinyl)glutathione. Trichloroethene + Glutathione <=> S-(1,2-Dichlorovinyl)glutathione + Hydrochloric acid (R07100, EC 2.5.1.18). Catalysed by glutathione S-transferase: 108002764, gfzf, 114577014, GstD1, 107997424, 108002170, 108002517; prostaglandin-H2 D-isomerase / glutathione transferase: 107995433, GstS1, GstS4.
- 2-Bromoacetaldehyde => S-(Formylmethyl)glutathione. 2-Bromoacetaldehyde + Glutathione <=> S-(Formylmethyl)glutathione + Hydrobromic acid (R07116, EC 2.5.1.18). Catalysed by glutathione S-transferase: 108002764, gfzf, 114577014, GstD1, 107997424, 108002170, 108002517; prostaglandin-H2 D-isomerase / glutathione transferase: 107995433, GstS1, GstS4.
- 1,2-Dibromoethane => Glutathione episulfonium ion. 1,2-Dibromoethane + Glutathione + H+ <=> Glutathione episulfonium ion + 2 Hydrobromic acid (R07113, EC 2.5.1.18). Catalysed by glutathione S-transferase: 108002764, gfzf, 114577014, GstD1, 107997424, 108002170, 108002517; prostaglandin-H2 D-isomerase / glutathione transferase: 107995433, GstS1, GstS4.
- Aflatoxin B1-exo-8,9-epoxide => Aflatoxin B1exo-8,9-epoxide-GSH. Aflatoxin B1-exo-8,9-epoxide + Glutathione <=> Aflatoxin B1exo-8,9-epoxide-GSH (R09409, EC 2.5.1.18). Catalysed by glutathione S-transferase: 108002764, gfzf, 114577014, GstD1, 107997424, 108002170, 108002517; prostaglandin-H2 D-isomerase / glutathione transferase: 107995433, GstS1, GstS4.
- 4-(N-Nitrosomethylamino)-1-(3-pyridyl)-1-butanone => 4-(Methylnitrosamino)-1-(3-pyridyl)-1-butanol. 4-(N-Nitrosomethylamino)-1-(3-pyridyl)-1-butanone + NADPH + H+ <=> 4-(Methylnitrosamino)-1-(3-pyridyl)-1-butanol + NADP+ (R09420, EC 1.1.1.184). Catalysed by carbonyl reductase 1: 107992424.
- Links 4-(Methylnitrosamino)-1-(3-pyridyl)-1-butanol and 4-(Methylnitrosamino)-1-(3-pyridyl)-1-butanol glucuronide. 4-(Methylnitrosamino)-1-(3-pyridyl)-1-butanol + UDP-glucuronate <=> 4-(Methylnitrosamino)-1-(3-pyridyl)-1-butanol glucuronide + UDP (R09426, EC 2.4.1.17). Catalysed by glucuronosyltransferase: 108001852, 108001967, 108002185, 107995442, 107997717, 107997718, 107997719, 107998322, 108000060, 107996144.
- Links 4-(Methylnitrosamino)-1-(3-pyridyl)-1-butanol and NNAL-N-glucuronide. 4-(Methylnitrosamino)-1-(3-pyridyl)-1-butanol + UDP-glucuronate <=> NNAL-N-glucuronide + UDP (R09427, EC 2.4.1.17). Catalysed by glucuronosyltransferase: 108001852, 108001967, 108002185, 107995442, 107997717, 107997718, 107997719, 107998322, 108000060, 107996144.
